Organism: Arabidopsis thaliana
Source: MapMan bin assignment (Mercator4 X4, Ensembl Plants 39)

Genes assigned to this bin (1):
- FSD3 (Fe superoxide dismutase 3)

MapMan bin: RNA biosynthesis > organelle machineries > RNA polymerase activities > plastid-encoded RNA polymerase (PEP) complex > essentiell co-factors > PAP4/FSD3 component
Identifier: 15.9.1.2.2.4
Parent bin: RNA biosynthesis > organelle machineries > RNA polymerase activities > plastid-encoded RNA polymerase (PEP) complex > essentiell co-factors
